Ligand: GLG1
Organism: Ovis aries

Receptors in cell-cell communication lists:
- SELE: listed by ConnectomeDB2025; inferred from the human pair; PMID 11404363